Organism: Lonicera japonica
Source: MapMan bin assignment (PLAZA 5.0)

Genes assigned to this bin (2):
- Lj5P500T4
- Lj9P258T31

MapMan bin: Protein homeostasis > protein quality control > smallHsp holdase chaperone activities > class-ER protein
Identifier: 19.1.8.12
Parent bin: Protein homeostasis > protein quality control > smallHsp holdase chaperone activities
